Organism: Oryza sativa ssp. japonica
Source: MapMan bin assignment (PLAZA 5.0)

Genes assigned to this bin (1):
- LOC4337445 (tRNA-specific adenosine deaminase TAD1)

MapMan bin: RNA processing > RNA modification > adenosine deamination > tRNA adenosine deaminase (TAD1)
Identifier: 16.5.1.1
Parent bin: RNA processing > RNA modification > adenosine deamination
